Pathway: Vancomycin resistance - Luteimonas fraxinea
KEGG pathway lfx01502
Organism: Luteimonas fraxinea (Prokaryotes > Bacteria > other Gammaproteobacteria > Luteimonas)
The steps and any description are KEGG's general ones. This genome's genes are matched to them by orthology.
Class: Human Diseases > Drug resistance: antimicrobial

## Genes
* LU699_04725: D-alanine--D-alanine ligase [K01921; EC 6.3.2.4]
* alr (LU699_16090): alanine racemase [K01775; EC 5.1.1.1]
* murF (LU699_04745): UDP-N-acetylmuramoyl-tripeptide--D-alanyl-D-alanine ligase [K01929; EC 6.3.2.10]
* mraY (LU699_04740): phospho-N-acetylmuramoyl-pentapeptide-transferase [K01000; EC 2.7.8.13]
* LU699_05055: UDP-N-acetylglucosamine--N-acetylmuramyl-(pentapeptide) pyrophosphoryl-undecaprenol N-acetylglucosamine transferase [K02563; EC 2.4.1.227]
* LU699_01890: D-alanyl-D-alanine carboxypeptidase family protein [K07260; EC 3.4.17.14]
